L-cysteine biosynthesis in Sphingopyxis witflariensis

Class: Amino-acid biosynthesis. Proteins placed by automatic annotation (unreviewed entries).

Sub-pathway: L-cysteine from L-serine
Step 2 of 2: cysteine synthase (EC 2.5.1.47). Genes: cysK (CDQ91_02785, A0A246K5Q1)
  O-acetyl-L-serine + hydrogen sulfide = L-cysteine + acetate [RHEA:14829]
